Organism: Sneathia vaginalis. Proteins placed by automatic annotation (unreviewed entries).

Sub-pathway: UMP from uracil
Step 1 of 1: uracil phosphoribosyltransferase (EC 2.4.2.9). Genes: upp (VC03_05365, A0A0E3ZC35)
  UMP + diphosphate = 5-phospho-alpha-D-ribose 1-diphosphate + uracil [RHEA:13017]

Sub-pathway: UMP from uridine
Step 1 of 1: uridine/cytidine kinase (EC 2.7.1.48). Genes: udk (VC03_01885, A0A0E3UTN0)
  uridine + ATP = UMP + ADP + H(+) [RHEA:16825]
  cytidine + ATP = CMP + ADP + H(+) [RHEA:24674]

Pathway: UMP biosynthesis via salvage pathway (pyrimidine metabolism) in Sneathia vaginalis.
